Organism: Saccharum spontaneum
Source: MapMan bin assignment (PLAZA 5.0)

Genes assigned to this bin (88):
Sspon.01G0037770-2C, Sspon.07G0021070-1B, Sspon.06G0022000-2C, Sspon.01G0024670-2C, Sspon.01G0023380-1A, Sspon.07G0038670-1D, Sspon.02G0032560-3C, Sspon.01G0024640-2C, Sspon.01G0023380-1T, Sspon.02G0055150-1D, Sspon.02G0034350-3P, Sspon.02G0034350-1T, Sspon.04G0000400-2C, Sspon.08G0009780-1A, Sspon.07G0016710-2B, Sspon.01G0024640-3D, Sspon.01G0023380-4D, Sspon.01G0016450-1A, Sspon.07G0024720-2D, Sspon.02G0034350-1P, Sspon.01G0024670-1A, Sspon.02G0049920-1C, Sspon.07G0024720-1B, Sspon.03G0001560-2D, Sspon.01G0016450-3C,
Sspon.06G0002330-1A, Sspon.01G0037770-3D, Sspon.07G0004140-1A, Sspon.03G0037740-1C, Sspon.07G0014520-2B, Sspon.01G0002840-2B, Sspon.01G0037770-1P, Sspon.01G0023380-2B, Sspon.01G0037210-1B, Sspon.02G0034350-1B, Sspon.01G0002840-3C, Sspon.01G0023380-1P, Sspon.07G0004140-3D, Sspon.04G0000400-3D, Sspon.01G0023280-3C, Sspon.06G0002330-3D, Sspon.07G0016710-1A, Sspon.03G0036200-1B, Sspon.01G0023280-2B, Sspon.02G0032560-2B, Sspon.07G0014520-3D, Sspon.01G0037210-2D, Sspon.01G0002830-1A, Sspon.01G0023280-4D, Sspon.07G0014520-1A,
Sspon.01G0002840-1A, Sspon.01G0012320-2B, Sspon.03G0019420-2B, Sspon.01G0012320-1A, Sspon.07G0016710-3C, Sspon.02G0034350-2C, Sspon.02G0034350-2P, Sspon.01G0023280-1A, Sspon.06G0004600-2D, Sspon.01G0040400-2C, Sspon.03G0019420-1A, Sspon.01G0023380-3C, Sspon.03G0029890-1B, Sspon.07G0016710-4D, Sspon.06G0002330-2B, Sspon.03G0036200-3D, Sspon.07G0012060-2D, Sspon.06G0004600-1A, Sspon.01G0024640-1A, Sspon.03G0019420-1T, Sspon.04G0000400-1A, Sspon.01G0037770-1B, Sspon.02G0049920-2D, Sspon.01G0002830-1P, Sspon.02G0032560-1A,
Sspon.02G0042370-1B, Sspon.08G0030310-1D, Sspon.01G0029930-2D, Sspon.08G0009770-1A, Sspon.02G0023960-1A, Sspon.01G0012320-3D, Sspon.03G0029890-2C, Sspon.01G0016450-2B, Sspon.07G0004140-2B, Sspon.01G0002830-2C, Sspon.03G0036200-2C, Sspon.01G0029930-1A, Sspon.06G0022000-1B

MapMan bin: RNA biosynthesis > transcriptional regulation > transcription factor (AS2/LOB)
Identifier: 15.5.24
Parent bin: RNA biosynthesis > transcriptional regulation
